Organism: Citrus clementina
Source: MapMan bin assignment (PLAZA 5.0)

Genes assigned to this bin (3):
- LOC18055598 (brefeldin A-inhibited guanine nucleotide-exchange protein 5)
- LOC18034701 (brefeldin A-inhibited guanine nucleotide-exchange protein 1)
- LOC18049060 (brefeldin A-inhibited guanine nucleotide-exchange protein 2)

MapMan bin: Vesicle trafficking > post-Golgi trafficking > coat protein recruiting > ARF-GTPase guanyl-nucleotide exchange > ARF-GEF factor (BIG)
Identifier: 22.3.2.2.2
Parent bin: Vesicle trafficking > post-Golgi trafficking > coat protein recruiting > ARF-GTPase guanyl-nucleotide exchange
